MapMan bin: External stimuli response > virus > virus infection > resistance factor (BTR1)
Species: Micromonas commoda
Database: MapMan bin assignment (PLAZA 5.0)
Identifier: 26.11.3.2
Parent bin: External stimuli response > virus > virus infection

Genes assigned to this bin (1):
- MCO01G249
